# Cell division > meiotic recombination > DNA strand exchange > HOP2-MND1 presynaptic filament stabilization complex

Organism: Manihot esculenta
Source: MapMan bin assignment (MapMan store resource 540)

Cell division > meiotic recombination > DNA strand exchange > HOP2-MND1 presynaptic filament stabilization complex > component MND1 (1):
- LOC110612162 (meiotic nuclear division protein 1 homolog)

Cell division > meiotic recombination > DNA strand exchange > HOP2-MND1 presynaptic filament stabilization complex > component HOP2 (1):
LOC110631372

Identifier: 13.3.4.5
Parent bin: Cell division > meiotic recombination > DNA strand exchange
Child terms with annotated genes: Cell division > meiotic recombination > DNA strand exchange > HOP2-MND1 presynaptic filament stabilization complex > component MND1 (1); Cell division > meiotic recombination > DNA strand exchange > HOP2-MND1 presynaptic filament stabilization complex > component HOP2 (1)
